N-acetylmuramate degradation in Pseudolactococcus piscium

Class: Amino-sugar metabolism. Proteins placed by automatic annotation (unreviewed entries).

Member: N-acetylmuramic acid 6-phosphate etherase (EC 4.2.1.126). Genes: murQ (RU86_GL001283, A0A2A5RUZ3)
  N-acetyl-D-muramate 6-phosphate + H2O = N-acetyl-D-glucosamine 6-phosphate + (R)-lactate [RHEA:26410]
